EMBL GEMs Saccharophagus degradans 2 40: Oxidative Phosphorylation
Organism: Saccharophagus degradans 2 40
16 reactions and 43 genes.
The model file names no subsystems; reactions are grouped by the subsystem or pathway that their identifiers have in BiGG, VMH, KEGG or MetaCyc, so a group may be only a fragment of its pathway.

1. ATP synthase (four protons for one ATP) (periplasm), EC 3.6.3.14
   ADP [cytosol] + Phosphate [cytosol] + 4 H+ [periplasm] => ATP [cytosol] + 3 H+ [cytosol] + H2O [cytosol]
   Genes: WP_011470435.1 and WP_011470436.1 and WP_011470437.1 and WP_011470438.1 and WP_011470439.1 and WP_011470440.1 and WP_011470441.1 and WP_011470442.1

2. CYO1b
   0.5 O2 + 2 Ferrocytochrome c C42H53FeN8O6S2 => H2O + 2 Ferricytochrome c  (cytosol)
   Genes: (WP_011466524.1 and WP_011466525.1 and WP_011466526.1 and WP_011466527.1) or (WP_011468897.1 and WP_011468898.1 and WP_011468899.1 and WP_041325731.1)

3. Cytochrome oxidase bd (ubiquinol-8: 2 protons) (periplasm)
   2 H+ [cytosol] + 0.5 O2 [cytosol] + Ubiquinol-8 [cytosol] => H2O [cytosol] + Ubiquinone-8 [cytosol] + 2 H+ [periplasm]
   Genes: WP_011467709.1 and WP_011467710.1

4. Glycerol-3-phosphate dehydrogenase (ubiquinone-8)
   Glycerol 3-phosphate + Ubiquinone-8 => Dihydroxyacetone phosphate + Ubiquinol-8  (cytosol)
   Genes: WP_011467838.1 or WP_011467964.1

5. Glycerol-3-phosphate dehydrogenase (menaquinone-8)
   Glycerol 3-phosphate + Menaquinone 8 => Dihydroxyacetone phosphate + Menaquinol 8  (cytosol)
   Genes: WP_011467964.1

6. Glycerol-3-phosphate dehydrogenase (demethylmenaquinone-8), EC 1.1.99.5
   2-Demethylmenaquinone 8 + Glycerol 3-phosphate => 2-Demethylmenaquinol 8 + Dihydroxyacetone phosphate  (cytosol)
   Genes: WP_011467964.1

7. Glucose dehydrogenase (ubiquinone-8 as acceptor) (periplasm)
   Ubiquinone-8 [cytosol] + D-Glucose [periplasm] + H2O [periplasm] => Ubiquinol-8 [cytosol] + D-Gluconate [periplasm] + H+ [periplasm]
   Genes: WP_011468375.1 or WP_011468852.1

8. NADH dehydrogenase (menaquinone-8 & 0 protons)
   H+ + Menaquinone 8 + Nicotinamide adenine dinucleotide - reduced => Menaquinol 8 + Nicotinamide adenine dinucleotide  (cytosol)
   Genes: WP_011467382.1

9. NADPH Quinone Reductase (Ubiquinone-8)
   H+ + Nicotinamide adenine dinucleotide phosphate - reduced + Ubiquinone-8 => Nicotinamide adenine dinucleotide phosphate + Ubiquinol-8  (cytosol)
   Genes: WP_011469536.1

10. NADPH Quinone Reductase (Menaquinone-8)
   H+ + Menaquinone 8 + Nicotinamide adenine dinucleotide phosphate - reduced => Menaquinol 8 + Nicotinamide adenine dinucleotide phosphate  (cytosol)
   Genes: WP_011467382.1

11. NAD transhydrogenase, EC 1.6.1.3
   Nicotinamide adenine dinucleotide + Nicotinamide adenine dinucleotide phosphate - reduced => Nicotinamide adenine dinucleotide - reduced + Nicotinamide adenine dinucleotide phosphate  (cytosol)
   Genes: WP_011468285.1 or WP_011468993.1 or (WP_011467438.1 and WP_011467440.1) or (WP_011467756.1 and WP_011467757.1 and WP_011467758.1)

12. Nitrite Reductase (NADH), EC 1.7.1.4
   5 H+ + 3 Nicotinamide adenine dinucleotide - reduced + Nitrite => 2 H2O + 3 Nicotinamide adenine dinucleotide + Ammonium  (cytosol)
   Genes: WP_011468832.1 and WP_085978724.1

13. Succinate dehydrogenase (irreversible)
   Ubiquinone-8 + Succinate => Fumarate + Ubiquinol-8  (cytosol)
   Genes: WP_011468585.1 and WP_011468586.1 and WP_011468587.1 and WP_011468588.1

14. NAD(P) transhydrogenase, EC 1.6.1.1
   Nicotinamide adenine dinucleotide - reduced [cytosol] + Nicotinamide adenine dinucleotide phosphate [cytosol] + 2 H+ [extracellular space] => 2 H+ [cytosol] + Nicotinamide adenine dinucleotide [cytosol] + Nicotinamide adenine dinucleotide phosphate - reduced [cytosol]
   Genes: WP_011467438.1 and WP_011467440.1

15. NAD(P) transhydrogenase (periplasm), EC 1.6.1.1
   Nicotinamide adenine dinucleotide - reduced [cytosol] + Nicotinamide adenine dinucleotide phosphate [cytosol] + 2 H+ [periplasm] => 2 H+ [cytosol] + Nicotinamide adenine dinucleotide [cytosol] + Nicotinamide adenine dinucleotide phosphate - reduced [cytosol]
   Genes: WP_011467438.1 and WP_011467440.1

16. Thioredoxin reductase (NADPH), EC 1.8.1.9
   H+ + Nicotinamide adenine dinucleotide phosphate - reduced + Oxidized thioredoxin => Nicotinamide adenine dinucleotide phosphate + Reduced thioredoxin  (cytosol)
   Genes: WP_011468048.1 or WP_011468172.1 or WP_011469284.1 or WP_011470021.1 or (WP_011467813.1 and WP_011468172.1) or (WP_011468172.1 and WP_011470125.1)